A KEGG organism pathway
Organism: Corynebacterium pelargi (Prokaryotes > Bacteria > Actinomycetota > Corynebacterium)
The steps and any description are KEGG's general ones. This genome's genes are matched to them by orthology.

## Genes
- CPELA_09095: preprotein translocase subunit SecY [K03076]
- CPELA_09735: preprotein translocase subunit SecE [K03073]
- CPELA_05275: preprotein translocase subunit SecG [K03075]
- CPELA_04985: preprotein translocase subunit SecD [K03072]
- CPELA_04990: preprotein translocase subunit SecF [K03074]
- CPELA_04980: preprotein translocase subunit YajC [K03210]
- yidC (CPELA_11095): Membrane protein insertase YidC [K03217]
- CPELA_05785: preprotein translocase subunit SecA [K03070; EC 7.4.2.8]
- CPELA_08340: preprotein translocase subunit SecA [K03070; EC 7.4.2.8]
- ffh (CPELA_04140): Signal recognition particle protein [K03106; EC 3.6.5.4]
- ffs (CPELA_10470): Bacterial small signal recognition particle RNA [K01983]
- ftsY (CPELA_04120): Signal recognition particle receptor FtsY [K03110]
- arsA (CPELA_02710): Arsenical pump-driving ATPase [K01551; EC 7.3.2.7, 7.3.-.-]
- tatAy (CPELA_05600): Sec-independent protein translocase protein TatAy [K03116]
- tatB (CPELA_06920): Sec-independent protein translocase protein TatB [K03117]
- tatC (CPELA_05605): Sec-independent protein translocase protein TatC [K03118]
- lepB (CPELA_04180): Signal peptidase I [K03100; EC 3.4.21.89]
- lspA (CPELA_03870): Lipoprotein signal peptidase [K03101; EC 3.4.23.36]

The pathway described above: Protein export - Corynebacterium pelargi
KEGG pathway cpeg03060
Class: Genetic Information Processing > Folding, sorting and degradation

The protein export is the active transport of proteins from the cytoplasm to the exterior of the cell, or to the periplasmic compartment in Gram-negative bacteria. The sec dependent pathway is the general protein export system that transports newly synthesized proteins into or across the cell membrane. The translocation channel is formed from a conserved trimeric membrane protein complex, called the Sec61/SecY complex. The twin-arginine translocation (Tat) pathway is another protein transport system that transports folded proteins in bacteria, archaea, and chloroplasts. Many Tat systems comprise three functionally different membrane proteins, TatA, TatB, and TatC, but TatA and TatE seem to have overlapping functions, with TatA having by far the more important role.
